# Glycerophospholipid metabolism - Cytobacillus dafuensis
KEGG pathway bda00564
Organism: Cytobacillus dafuensis (Prokaryotes > Bacteria > Bacilli > Cytobacillus)
Genes are placed on KEGG's reference pathway by orthology. The organism may not use every step.
Only part of this genome's gene assignments is listed here.
Class: Metabolism > Lipid metabolism

[Reactions]
- CDP-diacylglycerol => Phosphatidylserine. CDP-diacylglycerol + L-Serine <=> CMP + Phosphatidylserine (R01800, EC 2.7.8.8). Catalysed by CDP-diacylglycerol---serine O-phosphatidyltransferase: pssA (FSZ17_13555), pssA (FSZ17_16480), pssA (FSZ17_20615).
- sn-Glycero-3-phosphocholine => sn-Glycerol 3-phosphate + Choline. sn-Glycero-3-phosphocholine + H2O <=> Choline + sn-Glycerol 3-phosphate (R01030, EC 3.1.4.46). Catalysed by glycerophosphoryl diester phosphodiesterase: FSZ17_15650.
- sn-Glycerol 3-phosphate <=> Glycerone phosphate. sn-Glycerol 3-phosphate + NAD+ <=> Glycerone phosphate + NADH + H+ (R00842, EC 1.1.1.94). Catalysed by glycerol-3-phosphate dehydrogenase (NAD(P)+): FSZ17_15005.
- 1-Acyl-sn-glycerol 3-phosphate => Phosphatidate. Phosphatidate + CoA <=> 1-Acyl-sn-glycerol 3-phosphate + Acyl-CoA (R02241, EC 2.3.1.51). Catalysed by 1-acyl-sn-glycerol-3-phosphate acyltransferase: FSZ17_04755, FSZ17_15035.
- sn-Glycerol 1-phosphate => Heptaprenylglyceryl phosphate. sn-Glycerol 1-phosphate + all-trans-Heptaprenyl diphosphate <=> Heptaprenylglyceryl phosphate + Diphosphate (R12699, EC 2.5.1.-). Catalysed by heptaprenylglyceryl phosphate synthase: FSZ17_03800.
- Heptaprenylglycerol => Diacetylheptaprenylglycerol. Heptaprenylglycerol + 2 Acetyl-CoA <=> Diacetylheptaprenylglycerol + 2 CoA (R12701, EC 2.3.1.-). Catalysed by heptaprenylglycerol acetyltransferase: FSZ17_20990.
- sn-Glycerol 3-phosphate <=> Glycerone phosphate. sn-Glycerol 3-phosphate + NADP+ <=> Glycerone phosphate + NADPH + H+ (R00844, EC 1.1.1.94). Catalysed by glycerol-3-phosphate dehydrogenase (NAD(P)+): FSZ17_15005.
- sn-Glycerol 3-phosphate => 1-Acyl-sn-glycerol 3-phosphate. Acyl phosphate + sn-Glycerol 3-phosphate <=> 1-Acyl-sn-glycerol 3-phosphate + Orthophosphate (R12241, EC 2.3.1.275). Catalysed by acyl phosphate:glycerol-3-phosphate acyltransferase: plsY (FSZ17_03925), plsY (FSZ17_10890).
- sn-Glycero-3-phosphoethanolamine => Ethanolamine + sn-Glycerol 3-phosphate. sn-Glycero-3-phosphoethanolamine + H2O <=> Ethanolamine + sn-Glycerol 3-phosphate (R01470, EC 3.1.4.46). Catalysed by glycerophosphoryl diester phosphodiesterase: FSZ17_15650.
- CDP-diacylglycerol => Phosphatidylglycerophosphate. CDP-diacylglycerol + sn-Glycerol 3-phosphate <=> CMP + Phosphatidylglycerophosphate (R01801, EC 2.7.8.5). Catalysed by CDP-diacylglycerol---glycerol-3-phosphate 3-phosphatidyltransferase: pgsA (FSZ17_10250).
- Phosphatidylglycerol => Cardiolipin. 2 Phosphatidylglycerol <=> Cardiolipin + Glycerol (R07390, EC 2.7.8.-). Catalysed by cardiolipin synthase A/B: cls (FSZ17_05280), cls (FSZ17_08265), cls (FSZ17_22160).

[Other genes on the map]
- FSZ17_18170: alpha/beta hydrolase [K01048; EC 3.1.1.5]

[Modules complete in this genome]
- Phosphatidylethanolamine (PE) biosynthesis, PA => PS => PE (M00093)
